L-tryptophan biosynthesis in Methanotorris formicicus Mc-S-70

Class: Amino-acid biosynthesis. Proteins placed by automatic annotation (unreviewed entries).

Sub-pathway: L-tryptophan from chorismate
Step 1 of 5: anthranilate synthase (EC 4.1.3.27). Genes: trpE (MetfoDRAFT_0265, H1KWU2)
  chorismate + L-glutamine = anthranilate + pyruvate + L-glutamate + H(+) [RHEA:21732]
Step 2 of 5: anthranilate phosphoribosyltransferase (EC 2.4.2.18). Genes: trpD (MetfoDRAFT_0783, H1KYB0)
  N-(5-phospho-beta-D-ribosyl)anthranilate + diphosphate = 5-phospho-alpha-D-ribose 1-diphosphate + anthranilate [RHEA:11768]
Step 3 of 5: phosphoribosylanthranilate isomerase (EC 5.3.1.24). Genes: trpF (MetfoDRAFT_0295, H1KWX2)
  N-(5-phospho-beta-D-ribosyl)anthranilate = 1-(2-carboxyphenylamino)-1-deoxy-D-ribulose 5-phosphate [RHEA:21540]
Step 4 of 5: indole-3-glycerol-phosphate synthase (EC 4.1.1.48). Genes: trpC (MetfoDRAFT_0852, H1KYH9)
  1-(2-carboxyphenylamino)-1-deoxy-D-ribulose 5-phosphate + H(+) = (1S,2R)-1-C-(indol-3-yl)glycerol 3-phosphate + CO2 + H2O [RHEA:23476]
Step 5 of 5: tryptophan synthase (EC 4.2.1.20). Genes: trpB (MetfoDRAFT_0692, H1KY19), trpA (MetfoDRAFT_0693, H1KY20)
  (1S,2R)-1-C-(indol-3-yl)glycerol 3-phosphate + L-serine = D-glyceraldehyde 3-phosphate + L-tryptophan + H2O [RHEA:10532]
